MapMan bin: Cell wall organisation > lignin > monolignol biosynthesis > caffeoyl shikimate esterase (CSE)
Species: Spirodela polyrhiza
Database: MapMan bin assignment (PLAZA 5.0)
Identifier: 21.6.1.3
Parent bin: Cell wall organisation > lignin > monolignol biosynthesis

Genes assigned to this bin (1):
- Spipo21G0007600
